MapMan bin: Cytoskeleton organisation > microfilament network > actin organisation > regulatory protein *(SCAB)
Species: Solanum tuberosum
Database: MapMan bin assignment (Mercator4 v7, UniTato)
Identifier: 20.2.3.1
Parent bin: Cytoskeleton organisation > microfilament network > actin organisation

Genes assigned to this bin (3):
- Soltu.DM.10G029840
- Soltu.DM.11G018630
- Soltu.DM.11G018640
